# Campylobacter jejuni CJ677CC530

Carbohydrate-active enzymes of this genome, by CAZy family (locus or protein name [GenBank protein]).
Taxonomy ID: 197
Lineage: cellular organisms; Bacteria; Pseudomonadati; Campylobacterota; Epsilonproteobacteria; Campylobacterales; Campylobacteraceae; Campylobacter
Glycoside Hydrolases (GH) in 3 proteins; GlycosylTransferases (GT) in 24 proteins; Carbohydrate Esterases (CE) in 1 proteins; Carbohydrate-Binding Modules (CBM) in 2 proteins

GH23 (1): RC36_04125 [ALV97624.1]
GH23+CBM50 (1): RC36_03355 [ALV96646.1]
GHnc (1): RC36_07420 [ALV97388.1]
GT2 (5): RC36_05655 [ALV97060.1]; RC36_05550 [ALV97041.1]; RC36_07000 [ALV97310.1]; RC36_05620 [ALV97053.1]; RC36_05585 [ALV97048.1]
GT2+CBM47 (1): RC36_06985 [ALV97308.1]
GT4 (3): RC36_05555 [ALV97042.1]; RC36_05545 [ALV97040.1]; RC36_05535 [ALV97038.1]
GT9 (2): RC36_05660 [ALV97061.1]; RC36_05575 [ALV97046.1]
GT19 (1): RC36_01445 [ALV96290.1]
GT25 (1): RC36_05640 [ALV97057.1]
GT28 (1): RC36_05120 [ALV96958.1]
GT30 (1): RC36_03520 [ALV96678.1]
GT51 (1): RC36_02735 [ALV96529.1]
GT66 (1): RC36_05540 [ALV97039.1]
GT82 (1): RC36_05635 [ALV97056.1]
GT107+GT107 (1): RC36_06835 [ALV97285.1]
GT119 (2): RC36_06325 [ALV97189.1]; RC36_05115 [ALV96957.1]
GTnc (3): RC36_06435 [ALV97209.1]; RC36_07005 [ALV97311.1]; RC36_05645 [ALV97058.1]
CE11 (1): RC36_00465 [ALV96118.1]